MapMan bin: Cell cycle organisation > cytokinesis > endoplasmic reticulum (ER) reorganisation > ER tubulae formation factor (RHD3/RL)
Species: Zea mays
Database: MapMan bin assignment (PLAZA 5.0)
Identifier: 13.4.5.2
Parent bin: Cell cycle organisation > cytokinesis > endoplasmic reticulum (ER) reorganisation

Genes assigned to this bin (10):
LOC100285385, LOC103637341, LOC103645055, LOC103650479, LOC103654528, Zm00001eb077600, Zm00001eb173210, Zm00001eb284510, Zm00001eb346050, Zm00001eb383640
